Pentose phosphate pathway in Methylocaldum marinum

Class: Carbohydrate degradation. Proteins placed by automatic annotation (unreviewed entries).

Sub-pathway: D-ribose 5-phosphate from D-ribulose 5-phosphate (non-oxidative stage)
Step 1 of 1: ribose-5-phosphate isomerase (EC 5.3.1.6). Genes: rpiA (sS8_3335, A0A250KUC6)
  aldehydo-D-ribose 5-phosphate = D-ribulose 5-phosphate [RHEA:14657]

Sub-pathway: D-glyceraldehyde 3-phosphate and beta-D-fructose 6-phosphate from D-ribose 5-phosphate and D-xylulose 5-phosphate (non-oxidative stage)
Step 2 of 3: transaldolase (EC 2.2.1.2). Genes: tal (sS8_0832, A0A250KML8), tal (sS8_1132, A0A250KNG2)
  D-sedoheptulose 7-phosphate + D-glyceraldehyde 3-phosphate = D-erythrose 4-phosphate + beta-D-fructose 6-phosphate [RHEA:17053]

Sub-pathway: D-ribulose 5-phosphate from D-glucose 6-phosphate (oxidative stage)
Step 1 of 3: glucose-6-phosphate dehydrogenase (NADP(+)) (EC 1.1.1.49); glucose-6-phosphate dehydrogenase [NAD(P)(+)] (EC 1.1.1.363). Genes: zwf (sS8_1793, A0A250KVD9), zwf (sS8_2904, A0A250KYI4), zwf (sS8_4181, A0A250KYP2)
  D-glucose 6-phosphate + NADP(+) = 6-phospho-D-glucono-1,5-lactone + NADPH + H(+) [RHEA:15841]
Step 2 of 3: 6-phosphogluconolactonase (EC 3.1.1.31). Genes: pgl (sS8_4182, A0A250KWZ1)
  6-phospho-D-glucono-1,5-lactone + H2O = 6-phospho-D-gluconate + H(+) [RHEA:12556]
Step 3 of 3: phosphogluconate dehydrogenase (NADP(+)-dependent, decarboxylating) (EC 1.1.1.44). Genes: sS8_1125 (A0A250KNC6)
  6-phospho-D-gluconate + NADP(+) = D-ribulose 5-phosphate + CO2 + NADPH [RHEA:10116]

Not placed at a step:
Other members. Genes: sS8_0533 (A0A250KLR2)
